L-leucine biosynthesis in Devosia ginsengisoli

Class: Amino-acid biosynthesis. Proteins placed by automatic annotation (unreviewed entries).

Sub-pathway: L-leucine from 3-methyl-2-oxobutanoate
Step 1 of 4: 2-isopropylmalate synthase (EC 2.3.3.13). Genes: leuA (FPZ08_08795, A0A5B8LTM7)
  3-methyl-2-oxobutanoate + acetyl-CoA + H2O = (2S)-2-isopropylmalate + CoA + H(+) [RHEA:21524]
Step 2 of 4: 3-isopropylmalate dehydratase (EC 4.2.1.33). Genes: leuC (FPZ08_16215, A0A5B8LWU1), leuD (FPZ08_15780, A0A5B8LWY2)
  (2R,3S)-3-isopropylmalate = (2S)-2-isopropylmalate [RHEA:32287]
Step 3 of 4: 3-isopropylmalate dehydrogenase (EC 1.1.1.85). Genes: leuB (FPZ08_15835, A0A5B8LWN1)
  (2R,3S)-3-isopropylmalate + NAD(+) = 4-methyl-2-oxopentanoate + CO2 + NADH [RHEA:32271]
Step 4 of 4: branched-chain-amino-acid transaminase (EC 2.6.1.42). Genes: ilvE (FPZ08_09580, A0A5B8LUG9)
  L-valine + 2-oxoglutarate = 3-methyl-2-oxobutanoate + L-glutamate [RHEA:24813]
  L-isoleucine + 2-oxoglutarate = (S)-3-methyl-2-oxopentanoate + L-glutamate [RHEA:24801]
  L-leucine + 2-oxoglutarate = 4-methyl-2-oxopentanoate + L-glutamate [RHEA:18321]
